A KEGG organism pathway
Organism: Phaseolus vulgaris (common bean) (Eukaryotes > Plants > Eudicots > Pea family)
Derived from the reference map by orthology, which does not show that the pathway is active here.

## Reaction sequence 1
Step 1: Pyruvate => (S)-2-Acetolactate. (S)-2-Acetolactate + CO2 <=> 2 Pyruvate (R00226, EC 2.2.1.6). Catalysed by acetolactate synthase I/II/III large subunit: 137820408, 137832601; acetolactate synthase I/III small subunit: 137812235.
Step 2: (S)-2-Acetolactate <=> 3-Hydroxy-3-methyl-2-oxobutanoic acid (R05071, EC 1.1.1.86). Catalysed by ketol-acid reductoisomerase: 137810879, 137835400.
Step 3: 3-Hydroxy-3-methyl-2-oxobutanoic acid <=> (R)-2,3-Dihydroxy-3-methylbutanoate. (R)-2,3-Dihydroxy-3-methylbutanoate + NADP+ <=> 3-Hydroxy-3-methyl-2-oxobutanoic acid + NADPH + H+ (R04440, EC 1.1.1.86). Catalysed by ketol-acid reductoisomerase: 137810879, 137835400.
- Alternative to steps 2-3: (S)-2-Acetolactate => (R)-2,3-Dihydroxy-3-methylbutanoate. (R)-2,3-Dihydroxy-3-methylbutanoate + NADP+ <=> (S)-2-Acetolactate + NADPH + H+ (R04439, EC 1.1.1.86). Catalysed by ketol-acid reductoisomerase: 137810879, 137835400.
Step 4: (R)-2,3-Dihydroxy-3-methylbutanoate => 3-Methyl-2-oxobutanoic acid. (R)-2,3-Dihydroxy-3-methylbutanoate <=> 3-Methyl-2-oxobutanoic acid + H2O (R04441, EC 4.2.1.9). Catalysed by dihydroxy-acid dehydratase: 137832259.
Step 5: 3-Methyl-2-oxobutanoic acid => L-Valine. L-Valine + 2-Oxoglutarate <=> 3-Methyl-2-oxobutanoic acid + L-Glutamate (R01214, EC 2.6.1.42). Catalysed by branched-chain amino acid aminotransferase: 137809752, ATBCAT-5 (137810011), 137811933, 137821767.
Step 6: New starting compound: 2-Oxobutanoate => (S)-2-Aceto-2-hydroxybutanoate. Pyruvate + 2-Oxobutanoate <=> (S)-2-Aceto-2-hydroxybutanoate + CO2 (R08648, EC 2.2.1.6). Catalysed by acetolactate synthase I/II/III large subunit: 137820408, 137832601; acetolactate synthase I/III small subunit: 137812235.
Step 7: (S)-2-Aceto-2-hydroxybutanoate <=> (R)-3-Hydroxy-3-methyl-2-oxopentanoate (R05069, EC 1.1.1.86). Catalysed by ketol-acid reductoisomerase: 137810879, 137835400.
Step 8: (R)-3-Hydroxy-3-methyl-2-oxopentanoate <=> (R)-2,3-Dihydroxy-3-methylpentanoate. (R)-2,3-Dihydroxy-3-methylpentanoate + NADP+ <=> (R)-3-Hydroxy-3-methyl-2-oxopentanoate + NADPH + H+ (R05068, EC 1.1.1.86). Catalysed by ketol-acid reductoisomerase: 137810879, 137835400.
Step 9: (R)-2,3-Dihydroxy-3-methylpentanoate => (S)-3-Methyl-2-oxopentanoic acid. (R)-2,3-Dihydroxy-3-methylpentanoate <=> (S)-3-Methyl-2-oxopentanoic acid + H2O (R05070, EC 4.2.1.9). Catalysed by dihydroxy-acid dehydratase: 137832259.
Step 10: (S)-3-Methyl-2-oxopentanoic acid => L-Isoleucine. L-Isoleucine + 2-Oxoglutarate <=> (S)-3-Methyl-2-oxopentanoic acid + L-Glutamate (R02199, EC 2.6.1.42). Catalysed by branched-chain amino acid aminotransferase: 137809752, ATBCAT-5, 137811933, 137821767.

## Reaction sequence 2
Step 1: 3-Methyl-2-oxobutanoic acid + Acetyl-CoA => alpha-Isopropylmalate. alpha-Isopropylmalate + CoA <=> Acetyl-CoA + 3-Methyl-2-oxobutanoic acid + H2O (R01213, EC 2.3.3.13). Catalysed by 2-isopropylmalate synthase: 137813799, 137813831, 137813832, 137813946, 137826727, 137828319.
Step 2: alpha-Isopropylmalate <=> (2R,3S)-3-Isopropylmalate. alpha-Isopropylmalate <=> 2-Isopropylmaleate + H2O (R03968, EC 4.2.1.33). Catalysed by 3-isopropylmalate/(R)-2-methylmalate dehydratase large subunit: IIL1 (137830373); 3-isopropylmalate/(R)-2-methylmalate dehydratase small subunit: 137818118. Then: (2R,3S)-3-Isopropylmalate <=> 2-Isopropylmaleate + H2O (R04001, EC 4.2.1.33). Catalysed by 3-isopropylmalate/(R)-2-methylmalate dehydratase large subunit: IIL1; 3-isopropylmalate/(R)-2-methylmalate dehydratase small subunit: 137818118.
Step 3: (2R,3S)-3-Isopropylmalate => 4-Methyl-2-oxopentanoate. (2R,3S)-3-Isopropylmalate + NAD+ <=> (2S)-2-Isopropyl-3-oxosuccinate + NADH + H+ (R04426, EC 1.1.1.85). Catalysed by 3-isopropylmalate dehydrogenase: 137836073. Then: 4-Methyl-2-oxopentanoate + CO2 <=> (2S)-2-Isopropyl-3-oxosuccinate (R01652). Non-enzymatic.

## Reaction sequence 3 (genes listed for only part of it)
Step 1: Pyruvate => (R)-2-Methylmalate. Reaction R07399. No gene is listed for this step.
Step 2: (R)-2-Methylmalate => 2-Methylmaleate. (R)-2-Methylmalate <=> 2-Methylmaleate + H2O (R03896, EC 4.2.1.35). Catalysed by 3-isopropylmalate/(R)-2-methylmalate dehydratase large subunit: IIL1; 3-isopropylmalate/(R)-2-methylmalate dehydratase small subunit: 137818118.
Step 3: 2-Methylmaleate => D-erythro-3-Methylmalate. 2-Methylmaleate + H2O <=> D-erythro-3-Methylmalate (R03898, EC 4.2.1.35). Catalysed by 3-isopropylmalate/(R)-2-methylmalate dehydratase large subunit: IIL1; 3-isopropylmalate/(R)-2-methylmalate dehydratase small subunit: 137818118.
Step 4: D-erythro-3-Methylmalate => 2-Oxobutanoate. 2-Oxobutanoate + CO2 + NADH + H+ <=> D-erythro-3-Methylmalate + NAD+ (R00994, EC 1.1.1.85). Catalysed by 3-isopropylmalate dehydrogenase: 137836073.

## Further reactions
- L-Threonine => 2-Oxobutanoate. L-Threonine <=> 2-Oxobutanoate + Ammonia (R00996, EC 4.3.1.19). Catalysed by threonine dehydratase: OMR1 (137830309).
- L-Leucine <=> 4-Methyl-2-oxopentanoate. L-Leucine + 2-Oxoglutarate <=> 4-Methyl-2-oxopentanoate + L-Glutamate (R01090, EC 2.6.1.42). Catalysed by branched-chain amino acid aminotransferase: 137809752, ATBCAT-5, 137811933, 137821767.

## Compounds on the reference map, across all species
Pyruvate; Acetyl-CoA; 2-Oxobutanoate; L-Leucine; 3-Methyl-2-oxobutanoic acid; L-Valine; L-Threonine; 4-Methyl-2-oxopentanoate; L-Isoleucine; (S)-3-Methyl-2-oxopentanoic acid; 2-Methylmaleate; alpha-Isopropylmalate; (R)-2-Methylmalate; 2-Isopropylmaleate; 3-Hydroxy-3-methyl-2-oxobutanoic acid; (2S)-2-Isopropyl-3-oxosuccinate; (R)-2,3-Dihydroxy-3-methylbutanoate; (2R,3S)-3-Isopropylmalate; (S)-2-Aceto-2-hydroxybutanoate; (R)-2,3-Dihydroxy-3-methylpentanoate; (S)-2-Acetolactate; D-erythro-3-Methylmalate; (R)-3-Hydroxy-3-methyl-2-oxopentanoate

Name of this pathway: Valine, leucine and isoleucine biosynthesis - Phaseolus vulgaris (common bean)
KEGG pathway pvu00290
Class: Metabolism > Amino acid metabolism

## Modules complete in this genome
- Valine/isoleucine biosynthesis, pyruvate => valine / 2-oxobutanoate => isoleucine (M00019)
- Isoleucine biosynthesis, threonine => 2-oxobutanoate => isoleucine (M00570)
- Leucine biosynthesis, 2-oxoisovalerate => 2-oxoisocaproate (M00432)

## Related pathways
- Glycine, serine and threonine metabolism; Valine, leucine and isoleucine degradation; Pyruvate metabolism
